EMBL GEMs Streptosporangium subroseum CGMCC 4 2132: Nucleotide Metabolism
Organism: Streptosporangium subroseum CGMCC 4 2132
4 reactions and 5 genes.
The model file names no subsystems; reactions are grouped by the subsystem or pathway that their identifiers have in BiGG, VMH, KEGG or MetaCyc, so a group may be only a fragment of its pathway.

- AMP + Inorganic triphosphate ⇌ ADP + Diphosphate in the cytosol. Adenylate kinase (Inorganic triphosphate) (EC 2.7.4.3), encoded by WP_089210166.1.
- CMP + H+ + H2O → Ammonium + UMP in the cytosol. CMP deaminase (EC 3.5.4.12), encoded by WP_089206452.1.
- ATP + Ammonium + UTP → ADP + CTP + 2 H+ + Phosphate in the cytosol. CTP synthase  NH3 (EC 6.3.4.2), encoded by WP_089206054.1.
- H+ + H2O + 5-Methylcytosine ⇌ Ammonium + Thymine in the cytosol. 5-Methylcytosine aminohydrolase (EC 3.5.4.1), encoded by WP_089207331.1 or WP_089209136.1.